Organism: Asparagus officinalis
Source: MapMan bin assignment (PLAZA 5.0)

Genes assigned to this bin (2):
- evm.TU.AsparagusV1_04.1035.V1.1
- evm.TU.AsparagusV1_08.104.V1.1

MapMan bin: Vesicle trafficking > post-Golgi trafficking > target membrane fusion > membrane fusion complexes > Qa-type SNARE components > SYP4-group component
Identifier: 22.3.5.1.1.4
Parent bin: Vesicle trafficking > post-Golgi trafficking > target membrane fusion > membrane fusion complexes > Qa-type SNARE components
